A KEGG organism pathway
Organism: Aliivibrio salmonicida (Prokaryotes > Bacteria > other Gammaproteobacteria > Aliivibrio)
Derived from the reference map by orthology, which does not show that the pathway is active here.

Reactions:
  L-Glutamate => L-Glutamyl 5-phosphate. ATP + L-Glutamate <=> ADP + L-Glutamyl 5-phosphate (R00239, EC 2.7.2.11). Catalysed by glutamate 5-kinase: proB (VSAL_I0977).
  L-Glutamyl 5-phosphate => L-Glutamate 5-semialdehyde. L-Glutamate 5-semialdehyde + Orthophosphate + NADP+ <=> L-Glutamyl 5-phosphate + NADPH + H+ (R03313, EC 1.2.1.41). Catalysed by glutamate-5-semialdehyde dehydrogenase: proA (VSAL_I0978).

The pathway described above: Carbapenem biosynthesis - Aliivibrio salmonicida
KEGG pathway vsa00332
Class: Metabolism > Biosynthesis of other secondary metabolites

Carbapenems are broad-spectrum beta-lactam antibiotics, which are often considered as the antibiotics of last resort. A naturally occurring carbapenem, thienamycin, was first discovered in Streptomyces cattleya. This diagram shows how a simple carbapenem, carbapenem-3-carboxylate, is synthesized from malonyl-CoA and pyrroline-5-carboxylate. For structurally complex carbapenems, such as thienamycin, olivanic acid, epi-thienamycin and carbapenems of the OA-6129 group, uncertainty remains about the mechanism and timing for the inversion of the C-5 carbapenam bridgehead, the desaturation of the C-2/C-3 bond and the attachment of the C-2 and C-6 side chains.
